Polypeptide chain elongation in Ornatilinea apprima

Class: Protein biosynthesis. Proteins placed by automatic annotation (unreviewed entries).

Other members. Genes: efp (ADN00_15230, A0A0P6XBQ7)
